Cell wall organisation > lignin > monolignol biosynthesis > p-coumaroyl shikimate/quinate 3'-hydroxylase (C3'H)
Cucumis sativus, MapMan bin assignment (MapMan store resource 536)

Identifier: 21.6.1.2
Parent bin: Cell wall organisation > lignin > monolignol biosynthesis

Genes assigned to this bin (1):
- csav3_3g039990
